Pathway: Arginine biosynthesis - Methylovirgula ligni
KEGG pathway mlg00220
Organism: Methylovirgula ligni (Prokaryotes > Bacteria > Alphaproteobacteria > Methylovirgula)
The steps and any description are KEGG's general ones. This genome's genes are matched to them by orthology.
Class: Metabolism > Amino acid metabolism

## Ornithine biosynthesis, glutamate => ornithine (module M00028, complete in this genome)
Step 1: L-Glutamate => N-Acetyl-L-glutamate. Acetyl-CoA + L-Glutamate <=> CoA + N-Acetyl-L-glutamate (R00259, EC 2.3.1.1). Catalysed by glutamate N-acetyltransferase / amino-acid N-acetyltransferase: CWB41_03780.
Step 2: N-Acetyl-L-glutamate => N-Acetyl-L-glutamate 5-phosphate. ATP + N-Acetyl-L-glutamate <=> ADP + N-Acetyl-L-glutamate 5-phosphate (R02649, EC 2.7.2.8). Catalysed by acetylglutamate kinase: argB (CWB41_02270).
Step 3: N-Acetyl-L-glutamate 5-phosphate => N-Acetyl-L-glutamate 5-semialdehyde. N-Acetyl-L-glutamate 5-semialdehyde + Orthophosphate + NADP+ <=> N-Acetyl-L-glutamate 5-phosphate + NADPH + H+ (R03443, EC 1.2.1.38). Catalysed by N-acetyl-gamma-glutamyl-phosphate reductase: argC (CWB41_12710).
Step 4: N-Acetyl-L-glutamate 5-semialdehyde => N-Acetylornithine. N-Acetylornithine + 2-Oxoglutarate <=> N-Acetyl-L-glutamate 5-semialdehyde + L-Glutamate (R02283, EC 2.6.1.11). Catalysed by acetylornithine/N-succinyldiaminopimelate aminotransferase: CWB41_06465.
Step 5: N-Acetylornithine => L-Ornithine. N-Acetylornithine + H2O <=> Acetate + L-Ornithine (R00669, EC 3.5.1.16). Catalysed by acetylornithine deacetylase: argE (CWB41_02960). Alternatively: N-Acetylornithine + L-Glutamate <=> L-Ornithine + N-Acetyl-L-glutamate (R02282, EC 2.3.1.35). Catalysed by glutamate N-acetyltransferase / amino-acid N-acetyltransferase: CWB41_03780.

## Arginine biosynthesis, ornithine => arginine (module M00844, complete in this genome)
Step 1: Carbamoyl phosphate + L-Ornithine => L-Citrulline. Carbamoyl phosphate + L-Ornithine <=> Orthophosphate + L-Citrulline (R01398, EC 2.1.3.3). Catalysed by ornithine carbamoyltransferase: argF (CWB41_06470).
Step 2: L-Citrulline + L-Aspartate => N-(L-Arginino)succinate. ATP + L-Citrulline + L-Aspartate <=> AMP + Diphosphate + N-(L-Arginino)succinate (R01954, EC 6.3.4.5). Catalysed by argininosuccinate synthase: CWB41_03320.
Step 3: N-(L-Arginino)succinate => L-Arginine + Fumarate. N-(L-Arginino)succinate <=> Fumarate + L-Arginine (R01086, EC 4.3.2.1). Catalysed by argininosuccinate lyase: argH (CWB41_06395).

## Ornithine-ammonia cycle (module M00978, partly present)
Step 1: Ammonia => L-Glutamine. ATP + L-Glutamate + Ammonia <=> ADP + Orthophosphate + L-Glutamine (R00253, EC 6.3.1.2). Catalysed by glutamine synthetase: glnT (CWB41_02760), CWB41_08530, glnA (CWB41_13730).
Step 2: L-Glutamine => Carbamoyl phosphate. 2 ATP + L-Glutamine + HCO3- + H2O <=> 2 ADP + Orthophosphate + L-Glutamate + Carbamoyl phosphate (R00575, EC 6.3.5.5). Catalysed by carbamoyl-phosphate synthase large subunit: CWB41_05800; carbamoyl-phosphate synthase small subunit: CWB41_02815.
Step 3: Carbamoyl phosphate => L-Citrulline. Reaction R01398 (argF), as in step 1 of module M00844.
Step 4: L-Citrulline => N-(L-Arginino)succinate. Reaction R01954 (CWB41_03320), as in step 2 of module M00844.
Step 5: N-(L-Arginino)succinate => L-Arginine. Reaction R01086 (argH), as in step 3 of module M00844.
Step 6: L-Arginine => CO2 + Ammonia. Reaction R13308. No gene is listed for this step.

## Further reactions
* N-Acetyl-L-citrulline => L-Citrulline. N-Acetyl-L-citrulline + H2O <=> Acetate + L-Citrulline (R09107, EC 3.5.1.16). Catalysed by acetylornithine deacetylase: argE.
* L-Glutamine => Ammonia. L-Glutamine + H2O <=> L-Glutamate + Ammonia (R00256, EC 3.5.1.2, 6.3.5.5). Catalysed by glutaminase: glsA (CWB41_01570), CWB41_08540; carbamoyl-phosphate synthase large subunit: CWB41_05800; carbamoyl-phosphate synthase small subunit: CWB41_02815; phosphoribosylformylglycinamidine synthase subunit PurQ / glutaminase: CWB41_09110.
* 2-Oxoglutarate => L-Glutamate. L-Aspartate + 2-Oxoglutarate <=> Oxaloacetate + L-Glutamate (R00355, EC 2.6.1.1). Catalysed by aspartate aminotransferase: CWB41_05780.

## Compounds on the reference map, across all species
CO2; Ammonia; L-Glutamate; 2-Oxoglutarate; L-Aspartate; L-Arginine; L-Glutamine; L-Ornithine; Urea; Fumarate; Carbamoyl phosphate; L-Citrulline; N-Acetylornithine; N-Acetyl-L-glutamate; Urea-1-carboxylate; N-Acetyl-L-glutamate 5-semialdehyde; N-(L-Arginino)succinate; N-Acetyl-L-glutamate 5-phosphate; N-Acetyl-L-citrulline; LysW-L-glutamate; LysW-L-glutamyl 5-phosphate; LysW-L-glutamate 5-semialdehyde; LysW-L-ornithine

## Modules complete in this genome
* Ornithine biosynthesis, glutamate => ornithine (M00028)
* Arginine biosynthesis, ornithine => arginine (M00844)

## Related pathways
* Citrate cycle (TCA cycle); Pyrimidine metabolism; Alanine, aspartate and glutamate metabolism; Arginine and proline metabolism; D-Amino acid metabolism; Nitrogen metabolism
